KBase model GCF_000264495.1: Porphyrin and chlorophyll metabolism
Organism: Thermogladius calderae 1633
19 reactions and 2 genes.
The model file names no subsystems; reactions are grouped by the subsystem or pathway that their identifiers have in BiGG, VMH, KEGG or MetaCyc, so a group may be only a fragment of its pathway.

reaction | equation | compartment | EC | gene rule | PMID
rxn00224_c0: protoheme ferro-lyase (protoporphyrin-forming) | Protoporphyrin + Fe2+ => Heme + 2 H+ | cytosol | 4.99.1.1 | - | -
rxn05029_c0: ATP:cobinamide Cobeta-adenosyltransferase | ATP + H+ + Cobinamide => Triphosphate + Adenosyl cobinamide | cytosol | 2.5.1.17 | - | -
rxn03536_c0: Adenosyl cobinamide kinase | ATP + Adenosyl cobinamide => ADP + H+ + Adenosyl cobinamide phosphate | cytosol | 2.7.1.156 | - | -
rxn03537_c0: Adenosyl cobinamide phosphate guanyltransferase | GTP + Adenosyl cobinamide phosphate => PPi + H+ + Adenosylcobinamide-GDP | cytosol | 2.7.7.62 | - | -
rxn03538_c0: Adenosylcobalamin 5'-phosphate synthase | alpha-Ribazole + Adenosylcobinamide-GDP => H+ + GMP + Calomide | cytosol | 2.7.8.26 | - | -
rxn02304_c0: Protoporphyrinogen-IX:oxygen oxidoreductase | 6 H2O + 2 Protoporphyrin => 3 O2 + 2 ProtoporphyrinogenIX | cytosol | 1.3.3.4 | - | -
rxn02303_c0: Coproporphyrinogen:oxygen oxidoreductase(decarboxylating) | O2 + 2 H+ + CoproporphyrinogenIII <=> 2 H2O + 2 CO2 + ProtoporphyrinogenIX | cytosol | 1.3.3.3 | TCELL_RS01155 | -
rxn02897_c0: Nicotinate-nucleotide:dimethylbenzimidazole phospho-D-ribosyltransferase | Nicotinate ribonucleotide + Dimethylbenzimidazole => H+ + Niacin + alpha-Ribazole 5'-phosphate | cytosol | 2.4.2.21 | - | -
rxn03150_c0: alpha-ribazole 5-phosphate phosphatase | H2O + alpha-Ribazole 5'-phosphate => Phosphate + alpha-Ribazole | cytosol | 3.1.3.73 | - | -
rxn06937_c0: L-Glutamate:tRNA(Glu) ligase (AMP-forming) | ATP + L-Glutamate + tRNA-Glu => PPi + AMP + H+ + L-Glutamyl-tRNA-Glu | cytosol | 6.1.1.17, 6.1.1.24 | TCELL_RS02820 | -
rxn06591_c0: L-glutamate-semialdehyde: NADP+ oxidoreductase(L-glutamyl-tRNA(Glu)-forming) | NADPH + H+ + L-Glutamyl-tRNA-Glu => NADP + L-Glutamate1-semialdehyde + tRNA-Glu | cytosol | 1.2.1.70 | - | -
rxn01629_c0: (S)-4-Amino-5-oxopentanoate 4,5-aminomutase | L-Glutamate1-semialdehyde => 5-Aminolevulinate | cytosol | 5.4.3.8 | - | -
rxn00029_c0: 5-aminolevulinate hydro-lyase (adding 5-aminolevulinate and cyclizing; porphobilinogen-forming) | 2 5-Aminolevulinate => 2 H2O + H+ + Porphobilinogen | cytosol | 4.2.1.24 | - | -
rxn00060_c0: porphobilinogen:(4-[2-carboxyethyl]-3-[carboxymethyl]pyrrol-2-yl)methyltransferase (hydrolysing) | H2O + 4 Porphobilinogen => 4 NH3 + Hydroxymethylbilane | cytosol | 2.5.1.61, 4.3.1.8 | - | -
rxn02264_c0: Hydroxymethylbilane hydro-lyase(cyclizing) | Hydroxymethylbilane => H2O + UroporphyrinogenIII | cytosol | 4.2.1.75 | - | -
rxn02288_c0: Uroporphyrinogen-III carboxy-lyase | 4 H+ + UroporphyrinogenIII => 4 CO2 + CoproporphyrinogenIII | cytosol | 4.1.1.37 | - | -
rxn02287_c0: S-Adenosyl-L-methionine:uroporphyrin-III C-methyltransferase | 2 S-Adenosyl-L-methionine + UroporphyrinogenIII => 2 S-Adenosyl-homocysteine + H+ + Precorrin 2 | cytosol | 2.1.1.107 | - | -
rxn02774_c0: S-Adenosyl-L-methionine:uroporphyrin-III C-methyltransferase | NAD + Precorrin 2 => NADH + 2 H+ + Sirohydrochlorin | cytosol | 1.3.1.76 | - | -
rxn02056_c0: S-Adenosyl-L-methionine:uroporphyrin-III C-methyltransferase | Sirohydrochlorin + Fe2+ => 2 H+ + Siroheme | cytosol | 4.99.1.4 | - | -

Genes: TCELL_RS02820, TCELL_RS01155